A KEGG organism pathway
Organism: Parvibaculum lavamentivorans (Prokaryotes > Bacteria > Alphaproteobacteria > Parvibaculum)
Genes are placed on KEGG's reference pathway by orthology. The organism may not use every step.

[Genes]
- Plav_1251: DNA polymerase III, epsilon subunit [K02342; EC 2.7.7.7]
- Plav_3197: DNA polymerase III, alpha subunit [K02337; EC 2.7.7.7]
- Plav_0255: DNA polymerase III, subunits gamma and tau [K02343; EC 2.7.7.7]
- Plav_3112: ATPase involved in DNA replication [K02341; EC 2.7.7.7]
- Plav_1278: DNA polymerase III, delta subunit [K02340; EC 2.7.7.7]
- Plav_3336: DNA polymerase III chi subunit HolC [K02339; EC 2.7.7.7]
- Plav_0004: DNA polymerase III, beta subunit [K02338; EC 2.7.7.7]
- Plav_3475: replicative DNA helicase [K02314; EC 5.6.2.3]
- Plav_2316: DNA primase [K02316; EC 2.7.7.101]
- Plav_3047: single-strand binding protein [K03111]
- Plav_3384: single-strand binding protein/Primosomal replication protein n [K03111]
- Plav_0684: Ribonuclease H [K03469; EC 3.1.26.4]
- Plav_0703: Ribonuclease H [K03470; EC 3.1.26.4]
- Plav_0105: DNA polymerase I [K02335; EC 2.7.7.7]
- Plav_2432: DNA ligase, NAD-dependent [K01972; EC 6.5.1.2]

This pathway is DNA replication - Parvibaculum lavamentivorans.
KEGG pathway pla03030
Class: Genetic Information Processing > Replication and repair
